Organism: Oryza alta
Source: MapMan bin assignment (PLAZA 5.0)

Genes assigned to this bin (2):
- GWHGAZTO051517
- GWHGAZTO097940

MapMan bin: Phytohormone action > abscisic acid > perception and signalling > signal transducer (AIP2)
Identifier: 11.1.2.2
Parent bin: Phytohormone action > abscisic acid > perception and signalling
